Polycomb repressive complex - Rousettus aegyptiacus (Egyptian rousette)
KEGG pathway ray03083
Organism: Rousettus aegyptiacus (Egyptian rousette) (Eukaryotes > Animals > Mammals > Chiroptera)
The steps and any description are KEGG's general ones. This genome's genes are matched to them by orthology.
Class: Genetic Information Processing > Chromosome

Genes
- SKP1 (107506799): S-phase kinase-associated protein 1 isoform X2 [K03094]
- CSNK2B (107498463): casein kinase II subunit beta [K03115]
- MAX (107509313): Max protein [K04453]
- 107505594: LOW QUALITY PROTEIN: histone acetyltransferase p300-like [K04498; EC 2.3.1.48]
- 107508087: LOW QUALITY PROTEIN: histone acetyltransferase p300-like [K04498; EC 2.3.1.48]
- EP300 (107519708): histone acetyltransferase p300 [K04498; EC 2.3.1.48]
- CREBBP (107521673): CREB-binding protein [K04498; EC 2.3.1.48]
- TFDP1 (107514347): transcription factor Dp-1 [K04683]
- HDAC2 (107506299): histone deacetylase 2 [K06067; EC 3.5.1.98]
- HDAC1 (107513591): histone deacetylase 1 isoform X1 [K06067; EC 3.5.1.98]
- UBE2D1 (107501473): ubiquitin-conjugating enzyme E2 D1 isoform X1 [K06689; EC 2.3.2.23]
- UBE2D3 (107517894): ubiquitin-conjugating enzyme E2 D3 [K06689; EC 2.3.2.23]
- UBE2D2 (107521568): ubiquitin-conjugating enzyme E2 D2 [K06689; EC 2.3.2.23]
- 118607827: ubiquitin-conjugating enzyme E2 D [K06689; EC 2.3.2.23]
- BAP1 (107498568): ubiquitin carboxyl-terminal hydrolase BAP1 isoform X1 [K08588; EC 3.4.19.12]
- YY1 (107497565): transcription factor YY [K09201]
- YY2 (107521444): transcription factor YY [K09201]
- E2F6 (107501202): transcription factor E2F6 [K09390]
- FOXK2 (107504031): forkhead box protein K [K09404]
- FOXK1 (107521426): forkhead box protein K [K09404]
- OGT (107513897): UDP-N-acetylglucosamine--peptide N-acetylglucosaminyltransferase 110 kDa subunit isoform X1 [K09667; EC 2.4.1.255]
- KDM2A (107503783): lysine-specific demethylase 2A isoform X1 [K10276; EC 1.14.11.27]
- KDM2B (107515252): lysine-specific demethylase 2B [K10276; EC 1.14.11.27]
- RNF2 (107511307): E3 ubiquitin-protein ligase RING2 [K10695; EC 2.3.2.27]
- RING1 (107511986): E3 ubiquitin-protein ligase RING1 [K10695; EC 2.3.2.27]
- RBBP4 (107513603): histone-binding protein RBBP4 [K10752]
- EZH2 (107500533): histone-lysine N-methyltransferase EZH2 isoform X1 [K11430; EC 2.1.1.356]
- CBX4 (107510079): E3 SUMO-protein ligase CBX4 [K11452; EC 2.3.2.-]
- CBX6 (107519287): chromobox protein 6 [K11453]
- CBX7 (107502076): chromobox protein 7 [K11454]
- CBX8 (107510078): chromobox protein 8 [K11455]
- PHC1 (107501664): polyhomeotic-like protein 1 [K11456]
- PHC2 (107513618): polyhomeotic-like protein 2 [K11457]
- PHC3 (107501403): polyhomeotic-like protein 3 [K11458]
- BMI1 (107499931): polycomb complex protein BMI-1 [K11459]
- PCGF2 (107520717): polycomb group RING finger protein 2 isoform X2 [K11460]
- SCMH1 (107508306): polycomb protein SCMH1 [K11461]
- EED (107518564): polycomb protein EED [K11462]
- SUZ12 (107514629): polycomb protein SUZ12 [K11463]
- SCML1 (107515356): sex comb on midleg-like protein 1 [K11464]
- SCML2 (107514710): sex comb on midleg-like protein 2 [K11465]
- PHF1 (107511972): PHD finger protein 1 [K11467]
- YAF2 (107499412): YY1-associated factor 2 [K11468]
- RYBP (107509182): RING1 and YY1-binding protein [K11469]
- PCGF6 (107515562): polycomb group RING finger protein 6 isoform X1 [K11470]
- ASXL2 (107498519): additional sex combs-like protein [K11471]
- ASXL1 (107512869): additional sex combs-like protein [K11471]
- ASXL3 (107515289): additional sex combs-like protein [K11471]
- JARID2 (107502648): protein Jumonji isoform X1 [K11478]
- AURKB (107515692): aurora kinase B [K11479; EC 2.7.11.1]
- MTF2 (107504770): metal regulatory transcription factor 2 [K11485]
- PHF19 (107516319): PHD finger protein 19 [K11486]
- PCGF1 (107502919): polycomb group RING finger protein 1 isoform X6 [K11487]
- PCGF3 (107518000): polycomb group RING finger protein 3 isoform X2 [K11488]
- PCGF5 (107513997): polycomb group RING finger protein 5 isoform X1 [K11489]
- CBX3 (107505662): chromobox protein homolog 3 isoform X1 [K11586]
- RBBP7 (107504249): histone-binding protein RBBP7 [K11659]
- DCAF7 (107501882): DDB1- and CUL4-associated factor 7 [K11805]
- USP7 (107515372): LOW QUALITY PROTEIN: ubiquitin carboxyl-terminal hydrolase 7 [K11838; EC 3.4.19.12]
- USP16 (107502561): ubiquitin carboxyl-terminal hydrolase 16 isoform X1 [K11844; EC 3.4.19.12]
- USP45 (107514367): ubiquitin carboxyl-terminal hydrolase 45 [K11844; EC 3.4.19.12]
- TEX10 (107519681): testis-expressed protein 10 isoform X1 [K14827]
- WDR5 (107502029): COMPASS component SWD3 [K14963]
- WDR5B (107512488): COMPASS component SWD3 [K14963]
- HCFC1 (107517747): host cell factor 1 [K14966]
- EZH1 (107513838): histone-lysine N-methyltransferase EZH1 isoform X1 [K17451; EC 2.1.1.356]
- AEBP2 (107508564): zinc finger protein AEBP2 [K17452]
- AUTS2 (107515693): autism susceptibility gene 2 protein [K23214]
- 107505197: bcl-6 corepressor [K23215]
- BCOR (107516646): bcl-6 corepressor [K23215]
- MBD5 (107513934): methyl-CpG-binding domain protein 5 [K23219]
- MGA (107514501): MAX gene-associated protein [K23399]
- BCORL1 (107514760): BCL-6 corepressor-like protein 1 [K26199]
- FBRS (107503998): fibrosin-1 [K26253]
- FBRSL1 (107511533): fibrosin-1-like protein [K26254]
- EPOP (107520696): elongin BC and Polycomb repressive complex 2-associated protein [K26259]
- LCOR (107520401): ligand-dependent corepressor [K26260]
- SFMBT1 (107498564): scm-like with four MBT domains protein [K26269]
- SFMBT2 (107505976): scm-like with four MBT domains protein [K26269]
- MBD6 (107501497): methyl-CpG-binding domain protein 6 [K26585]
